Nucleotide metabolism > purines > catabolism > guanosine deaminase (GSDA)
Aegilops tauschii, MapMan bin assignment (PLAZA 5.0)

Identifier: 6.1.5.2
Parent bin: Nucleotide metabolism > purines > catabolism

Genes assigned to this bin (1):
- AET5Gv21145200
